Organism: Lupinus angustifolius

Inferred computationally, by protein orthology, from the curated rice pathway; names of forms and residue numbers follow that pathway's proteins.

Steps (the source gives no order):

Reaction 1: indole-3-acetyl-ala+H2O->indole-3-acetate+L-alanine
Equation: indole-3-acetyl-ala + H2O => IAA + L-Ala
Takes place in: cytosol
Enzyme or catalyst: IAA-amino acid hydrolase, hydrolase activity, acting on carbon-nitrogen (but not peptide) bonds, in linear amides (EC 3.5.1)
Where:
  indole-3-acetyl-ala = N-(indole-3-acetyl)-L-alanine
  IAA = indole-3-acetic acid
  L-Ala = L-alanine zwitterion
  IAA-amino acid hydrolase = any of Homologues of IAA-amino acid hydrolase ILR1-like 1, LOC109338237, Homologues of IAA-amino acid hydrolase ILR1-like 6
  Homologues of IAA-amino acid hydrolase ILR1-like 1 = any of LOC109347843, LOC109351243, LOC109342889, LOC109342888, LOC109357550
  Homologues of IAA-amino acid hydrolase ILR1-like 6 = any of LOC109344313, LOC109328189

Reaction 2: indole-3-acetyl-leu+H2O->indole-3-acetate+L-leucine
Equation: indole-3-acetyl-leu + H2O => L-Leu + IAA
Takes place in: cytosol
Where:
  indole-3-acetyl-leu = N-(indole-3-acetyl)-L-leucine
  L-Leu = L-leucine zwitterion

Participating genes (8): LOC109328189, LOC109338237, LOC109342888, LOC109342889, LOC109344313, LOC109347843, LOC109351243, LOC109357550

These steps make up the pathway: IAA biosynthesis II
Plant Reactome R-LAN-1119580; GO: indoleacetic acid conjugate metabolic process (GO:0033473)

Parent pathway: Hormone signaling, transport, and metabolism